Organism: Alcanivorax profundi. Proteins placed by automatic annotation (unreviewed entries).

Sub-pathway: iminoaspartate from L-aspartate (oxidase route)
Step 1 of 1: L-aspartate oxidase (EC 1.4.3.16). Genes: D4A39_01700 (A0A418Y229)
  L-aspartate + O2 = iminosuccinate + H2O2 [RHEA:25876]

Sub-pathway: quinolinate from iminoaspartate
Step 1 of 1: quinolinate synthase (EC 2.5.1.72). Genes: nadA (D4A39_00390, A0A418Y3Z0)
  iminosuccinate + dihydroxyacetone phosphate = quinolinate + phosphate + 2 H2O + H(+) [RHEA:25888]

Sub-pathway: nicotinate D-ribonucleotide from quinolinate
Step 1 of 1: nicotinate-nucleotide diphosphorylase (carboxylating) (EC 2.4.2.19). Genes: nadC (D4A39_13260, A0A418XVP0)
  nicotinate beta-D-ribonucleotide + CO2 + diphosphate = quinolinate + 5-phospho-alpha-D-ribose 1-diphosphate + 2 H(+) [RHEA:12733]

Sub-pathway: deamido-NAD(+) from nicotinate D-ribonucleotide
Step 1 of 1: nicotinate-nucleotide adenylyltransferase (EC 2.7.7.18). Genes: nadD (D4A39_10630, A0A418XWI5)
  nicotinate beta-D-ribonucleotide + ATP + H(+) = deamido-NAD(+) + diphosphate [RHEA:22860]

Sub-pathway: NAD(+) from deamido-NAD(+) (L-Gln route)
Step 1 of 1: NAD(+) synthase (glutamine-hydrolyzing) (EC 6.3.5.1). Genes: nadE (D4A39_15915, A0A418XTE9)
  deamido-NAD(+) + L-glutamine + ATP + H2O = L-glutamate + AMP + diphosphate + NAD(+) + H(+) [RHEA:24384]

Pathway: NAD(+) biosynthesis (cofactor biosynthesis) in Alcanivorax profundi.
